# Coenzyme metabolism > biotin biosynthesis > 7-keto-8-aminopelargonic acid (KAPA) synthase

Organism: Setaria italica
Source: MapMan bin assignment (PLAZA 5.0)

Genes assigned to this bin (1):
- Seita.9G323200

Identifier: 7.6.1
Parent bin: Coenzyme metabolism > biotin biosynthesis
